Cytoskeleton in muscle cells - Macaca thibetana thibetana (Pere David's macaque)
KEGG pathway mthb04820
Organism: Macaca thibetana thibetana (Pere David's macaque) (Eukaryotes > Animals > Mammals > Primates)
Genes are placed on KEGG's reference pathway by orthology. The organism may not use every step.
Class: Cellular Processes > Cell motility

[Genes]
- AMPD2 (126929361): AMP deaminase 2 isoform X1 [K01490; EC 3.5.4.6]
- AMPD1 (126930892): LOW QUALITY PROTEIN: AMP deaminase 1 [K01490; EC 3.5.4.6]
- AMPD3 (126935646): AMP deaminase 3 isoform X1 [K01490; EC 3.5.4.6]
- ATP1A1 (126930636): sodium/potassium-transporting ATPase subunit alpha [K01539; EC 7.2.2.13]
- ATP1A4 (126935653): sodium/potassium-transporting ATPase subunit alpha [K01539; EC 7.2.2.13]
- 126935658: sodium/potassium-transporting ATPase subunit alpha [K01539; EC 7.2.2.13]
- ATP1A3 (126941746): sodium/potassium-transporting ATPase subunit alpha [K01539; EC 7.2.2.13]
- ATP1B2 (126939753): sodium\/potassium-transporting ATPase subunit beta-2 [K01540]
- ATP1B4 (126946110): protein ATP1B4 isoform X1 [K01540]
- ATP1B3 (126947470): sodium\/potassium-transporting ATPase subunit beta-3 isoform X1 [K01540]
- ATP1B1 (126950778): sodium\/potassium-transporting ATPase subunit beta-1 [K01540]
- ENO2 (126930444): enolase 1/2/3 [K01689; EC 4.2.1.11]
- ENO3 (126939716): enolase 1/2/3 [K01689; EC 4.2.1.11]
- 126951462: enolase 1/2/3 [K01689; EC 4.2.1.11]
- ENO1 (126953222): enolase 1/2/3 [K01689; EC 4.2.1.11]
- FMN2 (126942779): LOW QUALITY PROTEIN: formin-2 [K02184]
- DAAM2 (126952716): disheveled-associated activator of morphogenesis 2 isoform X1 [K04512]
- DAAM1 (126959108): LOW QUALITY PROTEIN: disheveled-associated activator of morphogenesis 1 [K04512]
- THBS3 (126933159): thrombospondin-3 isoform X1 [K04659]
- COMP (126942208): cartilage oligomeric matrix protein [K04659]
- THBS2 (126952464): thrombospondin-2 [K04659]
- THBS4 (126957575): thrombospondin-4 isoform X1 [K04659]
- DCN (126931708): decorin [K04660]
- LAMA1 (126940995): laminin, alpha 1/2 [K05637]
- LAMA2 (126953024): laminin, alpha 1/2 [K05637]
- 126932601: actin, cytoplasmic 2 [K05692]
- ACTG1 (126939111): actin, cytoplasmic 2 [K05692]
- ACTB (126950494): actin, cytoplasmic 1 isoform X1 [K05692]
- 126958358: LOW QUALITY PROTEIN: actin-like [K05692]
- VCL (126962417): vinculin isoform X1 [K05700]
- FN1 (126932417): fibronectin isoform X1 [K05717]
- ITGB1 (126962945): integrin beta-1 isoform X1 [K05719]
- MYL1 (126932521): myosin light chain 1\/3, skeletal muscle isoform isoform X1 [K05738]
- DIAPH1 (126957261): protein diaphanous homolog 1 isoform X1 [K05740]
- DIAPH2 (126945261): protein diaphanous homolog 2 isoform X1 [K05741]
- DIAPH3 (126940555): protein diaphanous homolog 3 isoform X1 [K05745]
- TNNC1 (126948752): troponin C, slow skeletal and cardiac muscles [K05865]
- SPTAN1 (126936868): spectrin alpha chain, non-erythrocytic 1 isoform X1 [K06114]
- SPTBN1 (126933703): spectrin beta chain, non-erythrocytic 1 isoform X1 [K06115]
- SPTBN5 (126959777): spectrin beta chain, non-erythrocytic 5 [K06115]
- COL1A1 (126939864): collagen type I alpha [K06236]
- COL1A2 (126949926): collagen type I alpha [K06236]
- COL4A4 (126932884): collagen type IV alpha [K06237]
- COL4A3 (126932960): collagen type IV alpha [K06237]
- COL4A1 (126940592): collagen type IV alpha [K06237]
- COL4A2 (126940593): collagen type IV alpha [K06237]
- COL4A6 (126946614): collagen type IV alpha [K06237]
- COL4A5 (126946615): collagen type IV alpha [K06237]
- COL6A3 (126932624): collagen type VI alpha [K06238]
- COL6A5 (126947062): collagen type VI alpha [K06238]
- COL6A6 (126947078): collagen type VI alpha [K06238]
- 126947094: collagen type VI alpha [K06238]
- COL6A2 (126950596): collagen type VI alpha [K06238]
- COL6A1 (126951507): collagen type VI alpha [K06238]
- AGRN (126951513): agrin [K06254]
- HSPG2 (126953998): basement membrane-specific heparan sulfate proteoglycan core protein [K06255]
- SDC1 (126933904): syndecan-1 [K06257]
- DAG1 (126948642): dystroglycan 1 [K06265]
- TLN1 (126938021): talin [K06271]
- TLN2 (126958725): talin [K06271]
- ZYX (126951054): zyxin [K06273]
- ITGA2B (126938666): integrin alpha-IIb [K06476]
- ITGA1 (126956843): integrin alpha-1 [K06480]
- ITGA2 (126956842): integrin alpha-2 [K06481]
- ITGA3 (126939866): integrin alpha-3 isoform X1 [K06482]
- ITGA4 (126932061): integrin alpha-4 [K06483]
- ITGA5 (126931101): integrin alpha-5 [K06484]
- ITGA6 (126932479): integrin alpha-6 isoform X1 [K06485]
- ITGAV (126933042): integrin alpha-V isoform X1 [K06487]
- ITGB3 (126939509): integrin beta-3 [K06493]
- ITGB4 (126939156): integrin beta-4 isoform X1 [K06525]
- ITGA7 (126931100): integrin alpha 7 [K06583]
- ITGA8 (126962394): integrin alpha 8 [K06584]
- ITGA9 (126948472): integrin alpha 9 [K06585]
- ITGA10 (126931423): integrin alpha 10 [K06586]
- ITGA11 (126958133): integrin alpha 11 [K06587]
- ITGB5 (126949108): integrin beta-5 [K06588]
- ITGB6 (126932940): integrin beta 6 [K06589]
- ITGB7 (126931103): integrin beta 7 [K06590]
- ITGB8 (126951352): integrin beta 8 [K06591]
- VCAN (126957381): versican core protein [K06793]
- FBN1 (126958681): fibrillin 1 [K06825]
- DSG2 (126941546): desmoglein 2 [K07597]
- DSC2 (126941549): desmocollin 2 [K07601]
- VIM (126963237): vimentin [K07606]
- DES (126932989): desmin [K07610]
- LMNB2 (126942560): lamin-B2 [K07611]
- LMNB1 (126956052): lamin-B1 [K07611]
- BGN (126945410): biglycan [K08118]
- COL9A1 (126953938): collagen type IX alpha [K08131]
- COL9A2 (126959408): collagen type IX alpha [K08131]
- COL9A3 (126964093): collagen type IX alpha [K08131]
- CAPN3 (126959809): calpain-3 isoform X1 [K08573; EC 3.4.22.54]
- ANK2 (126955620): ankyrin-2 isoform X1 [K09255]
- ANK3 (126962134): LOW QUALITY PROTEIN: ankyrin-3 [K09259]
- TPM3 (126934335): tropomyosin alpha-3 chain isoform X1 [K09290]
- JUP (126938435): junction plakoglobin [K10056]
- MYH10 (126939640): myosin-10 isoform X1 [K10352]
- MYH14 (126943088): myosin-14 isoform X1 [K10352]
- MYH11 (126944506): myosin-11 isoform X1 [K10352]
- MYH9 (126963699): myosin-9 isoform X1 [K10352]
- ACTA1 (126942073): actin, alpha skeletal muscle [K10354]
- CAPZA3 (126930123): F-actin-capping protein subunit alpha-3 [K10364]
- CAPZA1 (126930505): F-actin-capping protein subunit alpha-1 [K10364]
- CAPZA2 (126951203): F-actin-capping protein subunit alpha-2 [K10364]
- CAPZB (126955604): F-actin-capping protein subunit beta isoform X1 [K10365]
- DMD (126946608): dystrophin isoform X1 [K10366]
- TMOD4 (126932327): tropomodulin-4 [K10370]
- TMOD1 (126938069): tropomodulin-1 [K10370]
- TMOD3 (126959043): tropomodulin-3 [K10370]
- TMOD2 (126959045): tropomodulin-2 [K10370]
- TNNI1 (126939384): troponin I, slow skeletal muscle [K10371]
- TNNT1 (126943243): troponin T, slow skeletal muscle isoform X1 [K10372]
- TPM1 (126958731): tropomyosin alpha-1 chain isoform X1 [K10373]
- TPM2 (126938065): tropomyosin beta chain isoform X1 [K10374]
- TPM4 (126942316): tropomyosin alpha-4 chain isoform X1 [K10375]
- 126956661: tropomyosin alpha-4 chain-like [K10375]
- DSP (126952654): desmoplakin isoform X1 [K10381]
- PLEC (126960930): plectin isoform X1 [K10388]
- TRIM54 (126933747): tripartite motif-containing protein 54 [K10653]
- TRIM55 (126961517): tripartite motif-containing protein 55 [K10654]
- TRIM63 (126955449): tripartite motif-containing protein 63 [K10655; EC 2.3.2.27]
- TNNC2 (126963869): troponin C, skeletal muscle [K12042]
- TNNI2 (126935870): troponin I, fast skeletal muscle [K12043]
- TNNI3 (126943251): troponin I, cardiac muscle isoform X1 [K12044]
- TNNT2 (126939257): troponin T, cardiac muscle isoform X1 [K12045]
- TNNT3 (126935879): troponin T, fast skeletal muscle isoform X1 [K12046]
- 126947201: LOW QUALITY PROTEIN: troponin T, fast skeletal muscle isoforms-like [K12046]
- ACTC1 (126958845): actin, alpha cardiac muscle 1 [K12314]
- ACTG2 (126934044): actin, gamma-enteric smooth muscle [K12315]
- MYBPC1 (126931767): myosin-binding protein C, slow-type isoform X1 [K12557]
- MYBPC2 (126943091): myosin-binding protein C, fast-type [K12558]
- SGCD (126956744): delta-sarcoglycan [K12563]
- SGCG (126940872): gamma-sarcoglycan [K12564]
- SGCA (126939875): alpha-sarcoglycan [K12565]
- SGCB (126954748): beta-sarcoglycan [K12566]
- TTN (126932057): titin isoform X1 [K12567; EC 2.7.11.1]
- 126945506: emerin-like [K12569]
- LMNA (126933518): lamin isoform X1 [K12641]
- PKP2 (126931790): plakophilin 2 [K12642]
- MYL3 (126948600): myosin light chain 3 [K12749]
- MYL4 (126939928): myosin light chain 4 isoform X1 [K12750]
- MYL5 (126954846): myosin light chain 5 [K12753]
- MYL7 (126950184): myosin regulatory light chain 2, atrial isoform [K12754]
- MYL9 (126964307): myosin regulatory light polypeptide 9 [K12755]
- MYL11 (126944256): myosin regulatory light chain 11 [K12758]
- 126950333: elastin [K14211]
- FHL1 (126946635): four and a half LIM domains protein 1 [K14365]
- FHL2 (126933924): four and a half LIM domains protein 2 [K14380]
- SDC2 (126960837): syndecan-2 [K16336]
- SDC3 (126957552): syndecan 3 [K16337]
- SDC4 (126963864): syndecan 4 [K16338]
- THBS1 (126957930): thrombospondin-1 [K16857]
- FBLN1 (126963581): fibulin-1 isoform X1 [K17307]
- OBSCN (126935400): obscurin isoform X1 [K17531; EC 2.7.11.1]
- 126958231: myosin-6 [K17751]
- 126958232: myosin-7 [K17751]
- NEB (126931984): nebulin [K18267]
- SYNE1 (126952369): nesprin-1 isoform X1 [K19326]
- SYNE2 (126959021): LOW QUALITY PROTEIN: nesprin-2 [K19346]
- SUN1 (126950557): SUN domain-containing protein 1 isoform X1 [K19347]
- SUN2 (126963706): SUN domain-containing protein 2 isoform X1 [K19347]
- LBR (126937128): delta(14)-sterol reductase LBR [K19532; EC 1.3.1.70]
- COL3A1 (126933167): collagen type III alpha [K19720]
- COL5A2 (126932773): collagen type V/XI/XXIV/XXVII, alpha [K19721]
- COL5A1 (126936878): collagen type V/XI/XXIV/XXVII, alpha [K19721]
- COL27A1 (126937509): collagen type V/XI/XXIV/XXVII, alpha [K19721]
- COL5A3 (126942459): collagen type V/XI/XXIV/XXVII, alpha [K19721]
- COL24A1 (126943561): collagen type V/XI/XXIV/XXVII, alpha [K19721]
- COL11A1 (126947702): collagen type V/XI/XXIV/XXVII, alpha [K19721]
- 126952708: collagen type V/XI/XXIV/XXVII, alpha [K19721]
- MYOT (126957555): myotilin [K19875]
- TCAP (126938586): telethonin [K19879]
- ACTN3 (126935332): alpha-actinin-3 [K21073]
- ACTN2 (126942745): alpha-actinin-2 isoform X1 [K21073]
- ANKRD1 (126963418): ankyrin repeat domain-containing protein 1 [K21433]
- ANKRD2 (126962076): ankyrin repeat domain-containing protein 2 [K21434]
- ANKRD23 (126934320): ankyrin repeat domain-containing protein 23 [K21438]
- SYNE3 (126959636): nesprin-3 isoform X1 [K21761]
- MYPN (126962948): myopalladin isoform X1 [K22028]
- LMOD1 (126938893): leiomodin-1 [K22030]
- LMOD3 (126948867): leiomodin-3 [K22030]
- LMOD2 (126951167): leiomodin-2 isoform X1 [K22030]
- SSPN (126930076): sarcospan [K22194]
- FBN3 (126942454): fibrillin-3 [K23342]
- PDLIM3 (126955720): PDZ and LIM domain protein 3 isoform X1 [K23353]
- PDLIM1 (126962044): PDZ and LIM domain protein 1 [K23353]
- SPTBN2 (126935322): spectrin beta chain, non-erythrocytic 2 isoform X1 [K23932]
- FMNL3 (126930823): formin-like protein 3 isoform X1 [K23957]
- FMNL2 (126932825): formin-like protein 2 isoform X1 [K23957]
- FMNL1 (126938663): formin-like protein 1 isoform X1 [K23957]
- INF2 (126959406): inverted formin-2 isoform X1 [K23958]
- SNTA1 (126964220): alpha-syntrophin [K24063]
- SNTB1 (126961364): beta-1-syntrophin [K24064]
- SYNPO2 (126955590): synaptopodin-2 [K24066]
- MYH2 (126939643): myosin-2 [K24220]
- 126939644: myosin-4 isoform X1 [K24220]
- 126939645: myosin-1 [K24220]
- MYH3 (126939825): myosin-3 [K24220]
- MYH8 (126939826): myosin-8 [K24220]
- MYH13 (126939827): myosin-13 [K24220]
- MYH15 (126949021): myosin-15 [K24220]
- MYH7B (126964168): myosin-7B isoform X1 [K24220]
- FHL3 (126960622): four and a half LIM domains protein 3 [K24414]
- NRAP (126962007): nebulin-related-anchoring protein [K24421]
- MYOM3 (126954535): myomesin-3 [K24495]
- NEBL (126962711): nebulette isoform X1 [K25865]
- MYOZ2 (126955599): myozenin-2 [K26050]
- MYOZ3 (126956611): myozenin-3 isoform X1 [K26050]
- MYOZ1 (126962445): myozenin-1 [K26050]
- DTNA (126941038): dystrobrevin alpha [K26998]
- SGCE (126949931): epsilon-sarcoglycan [K27061]
- SGCZ (126961629): zeta-sarcoglycan [K27062]
- CKM (126943477): creatine kinase M-type [K27382; EC 2.7.3.2]
- 126951163: filamin-C isoform X1 [K27393]
- TMEM43 (126949137): transmembrane protein 43 [K27488]
